# Chromatin organisation > post-translational histone modification > histone deacetylation > HD1 histone deacetylase family > class-I histone deacetylase activities > HDA9-PWR deacetylation complex > component HOS15

Organism: Anthoceros agrestis
Source: MapMan bin assignment (PLAZA 5.0)

Genes assigned to this bin (1):
- AagrBONN_evm.TU.Sc2ySwM_117.1119

Identifier: 12.3.2.1.1.1.3
Parent bin: Chromatin organisation > post-translational histone modification > histone deacetylation > HD1 histone deacetylase family > class-I histone deacetylase activities > HDA9-PWR deacetylation complex
